Glyoxylate cycle in Marisediminitalea lipolytica

Class: Carbohydrate metabolism. Proteins placed by automatic annotation (unreviewed entries).

Sub-pathway: (S)-malate from isocitrate
Step 2 of 2: malate synthase (EC 2.3.3.9). Genes: glcB (BFC17_21315, A0A1E8FDU9)
  glyoxylate + acetyl-CoA + H2O = (S)-malate + CoA + H(+) [RHEA:18181]
